Methylglyoxal degradation in Fluviispira sanaruensis

Class: Secondary metabolite metabolism. Proteins placed by automatic annotation (unreviewed entries).

Sub-pathway: (R)-lactate from methylglyoxal
Step 2 of 2: hydroxyacylglutathione hydrolase (EC 3.1.2.6). Genes: gloB (JCM31447_30120, A0A4P2VN93)
  an S-(2-hydroxyacyl)glutathione + H2O = a 2-hydroxy carboxylate + glutathione + H(+) [RHEA:21864]
